# Homologous recombination - Tetrapisispora phaffii
KEGG pathway tpf03440
Organism: Tetrapisispora phaffii (Eukaryotes > Fungi > Ascomycetes > Saccharomycetes)
Derived from the reference map by orthology, which does not show that the pathway is active here.
Class: Genetic Information Processing > Replication and repair

Homologous recombination (HR) is essential for the accurate repair of DNA double-strand breaks (DSBs), potentially lethal lesions. HR takes place in the late S-G2 phase of the cell cycle and involves the generation of a single-stranded region of DNA, followed by strand invasion, formation of a Holliday junction, DNA synthesis using the intact strand as a template, branch migration and resolution. It is investigated that RecA/Rad51 family proteins play a central role. The breast cancer susceptibility protein Brca2 and the RecQ helicase BLM (Bloom syndrome mutated) are tumor suppressors that maintain genome integrity, at least in part, through HR.

Interactions and regulation (reference wiring, genes placed by orthology):
- Key: -> activation, -| inhibition, => induced expression, =| repressed expression, --- binding, -+- dissociation, ..> indirect effect, -/- lost interaction, ... state change.
- TPHA0B04210 --- TPHA0G01310

Genes:
- TPHA0B04210 (TPHA_0B04210): hypothetical protein [K10866; EC 3.6.-.-]
- TPHA0G01310 (TPHA_0G01310): hypothetical protein [K10865]
- TPHA0J02590 (TPHA_0J02590): hypothetical protein [K10868]
- TPHA0K00690 (TPHA_0K00690): hypothetical protein [K04728; EC 2.7.11.1]
- TPHA0E01800 (TPHA_0E01800): hypothetical protein [K10881]
- TPHA0A02090 (TPHA_0A02090): hypothetical protein [K10957]
- TPHA0A04450 (TPHA_0A04450): hypothetical protein [K10958]
- TPHA0K01560 (TPHA_0K01560): hypothetical protein [K07466]
- TPHA0P01430 (TPHA_0P01430): hypothetical protein [K10739]
- TPHA0E00920 (TPHA_0E00920): hypothetical protein [K04482]
- TPHA0K00290 (TPHA_0K00290): hypothetical protein [K10873]
- TPHA0B00820 (TPHA_0B00820): hypothetical protein [K10959]
- TPHA0D00680 (TPHA_0D00680): hypothetical protein [K10875; EC 5.6.2.-]
- TPHA0M01230 (TPHA_0M01230): hypothetical protein [K10877; EC 5.6.2.-]
- TPHA0C04580 (TPHA_0C04580): hypothetical protein [K02327; EC 2.7.7.7]
- TPHA0J03100 (TPHA_0J03100): hypothetical protein [K02328]
- TPHA0B04060 (TPHA_0B04060): hypothetical protein [K03504]
- TPHA0H01970 (TPHA_0H01970): hypothetical protein [K10901; EC 5.6.2.4]
- TPHA0L01010 (TPHA_0L01010): hypothetical protein [K03165; EC 5.6.2.1]
- TPHA0E01510 (TPHA_0E01510): hypothetical protein [K08991; EC 3.1.22.-]
